# Cell wall organisation > cutin and suberin > cuticular lipid formation > fatty acyl in-chain hydroxylase

Organism: Oryza sativa ssp. indica
Source: MapMan bin assignment (PLAZA 5.0)

Genes assigned to this bin (1):
- OsR498G0408514900.01

Identifier: 21.9.1.2
Parent bin: Cell wall organisation > cutin and suberin > cuticular lipid formation
